Sulfur relay system - Psychroflexus torquis
KEGG pathway ptq04122
Organism: Psychroflexus torquis (Prokaryotes > Bacteria > Bacteroidota > Psychroflexus)
Projected from a reference pathway through KEGG orthologs, so not all of it need apply to this organism.
Class: Genetic Information Processing > Folding, sorting and degradation

Genes:
* P700755_003256: cysteine sulfinate desulfinase/cysteine desulfurase [K04487; EC 2.8.1.7]
* P700755_003096: tRNA (5-methylaminomethyl-2-thiouridylate)-methyltransferase MnmA [K00566; EC 2.8.1.13]
